Pyruvate fermentation to lactate in Corynebacterium flavescens

Class: Fermentation. Proteins placed by automatic annotation (unreviewed entries).

Sub-pathway: (S)-lactate from pyruvate
Step 1 of 1: L-lactate dehydrogenase (EC 1.1.1.27). Genes: ldh (CFLV_12015, A0A1L7CPQ1)
  (S)-lactate + NAD(+) = pyruvate + NADH + H(+) [RHEA:23444]
